AMP biosynthesis via de novo pathway in Stenotrophomonas acidaminiphila

Class: Purine metabolism. Proteins placed by automatic annotation (unreviewed entries).

Sub-pathway: AMP from IMP
Step 1 of 2: adenylosuccinate synthase (EC 6.3.4.4). Genes: purA (AOT14_26060, A0A0S1B1R7)
  IMP + L-aspartate + GTP = N(6)-(1,2-dicarboxyethyl)-AMP + GDP + phosphate + 2 H(+) [RHEA:15753]
Step 2 of 2: adenylosuccinate lyase (EC 4.3.2.2). Genes: purB (AOT14_23220, A0A0R0DSF6)
  N(6)-(1,2-dicarboxyethyl)-AMP = fumarate + AMP [RHEA:16853]
  (2S)-2-[5-amino-1-(5-phospho-beta-D-ribosyl)imidazole-4-carboxamido]succinate = 5-amino-1-(5-phospho-beta-D-ribosyl)imidazole-4-carboxamide + fumarate [RHEA:23920]
